NAD biosynthesis in Denitrificimonas caeni CE14

Genome GCF_027498055.1 (Gammaproteobacteria); 7 of 9 orthologous groups present.

- NadB, Aspartate oxidase (COG0029; EC 1.4.3.16): O6P33_RS09900 (WP_269817618.1, 538 aa)
  L-aspartate + O2 = iminosuccinate + H2O2
- NadA, Quinolinate synthase (COG0379; EC 2.5.1.72): O6P33_RS11815 (WP_269817975.1, 352 aa)
  iminosuccinate + dihydroxyacetone phosphate = quinolinate + phosphate + 2 H2O + H(+)
- NadC, Nicotinate-nucleotide pyrophosphorylase (COG0157; EC 2.4.2.19): O6P33_RS03930 (WP_269818945.1, 282 aa)
  nicotinate beta-D-ribonucleotide + CO2 + diphosphate = quinolinate + 5-phospho-alpha-D-ribose 1-diphosphate + 2 H(+)
- NadD, Nicotinate mononucleotide adenylyltransferase (COG1057; EC 2.7.7.18): O6P33_RS06285 (WP_269819345.1, 212 aa)
  nicotinate beta-D-ribonucleotide + ATP + H(+) = deamido-NAD(+) + diphosphate
- NadE, NAD+ synthase (COG0171; EC 6.3.1.5): O6P33_RS11755 (WP_269817963.1, 547 aa)
  deamido-NAD(+) + NH4(+) + ATP = AMP + diphosphate + NAD(+) + H(+)
- PncC, Nicotinamide mononucleotide deamidase (COG1546; EC 3.5.1.42): O6P33_RS05415 (WP_269819467.1, 177 aa)
  beta-nicotinamide D-ribonucleotide + H2O = nicotinate beta-D-ribonucleotide + NH4(+)
- NadR3, Ribosylnicotinamide kinase (COG3172; EC 2.7.1.22): O6P33_RS11055 (WP_269817833.1, 175 aa)
  beta-nicotinamide D-riboside + ATP = beta-nicotinamide D-ribonucleotide + ADP + H(+)
Not found in this genome: PncB (COG1488), NadR (COG1056)
